Fatty acid biosynthesis in Caballeronia cordobensis

Class: Lipid metabolism. Proteins placed by automatic annotation (unreviewed entries).

Member: enoyl-[acyl-carrier-protein] reductase (NADH) (EC 1.3.1.9). Genes: AWB70_01377 (A0A158G031), AWB70_04825 (A0A158IHH1)
  a 2,3-saturated acyl-[ACP] + NAD(+) = a (2E)-enoyl-[ACP] + NADH + H(+) [RHEA:10240]
Member: beta-ketoacyl-[acyl-carrier-protein] synthase III (EC 2.3.1.180). Genes: fabH (AWB70_06188, A0A158JA51)
  malonyl-[ACP] + acetyl-CoA + H(+) = 3-oxobutanoyl-[ACP] + CO2 + CoA [RHEA:12080]
Member: 3-oxoacyl-[acyl-carrier-protein] reductase (EC 1.1.1.100). Genes: AWB70_06190 (A0A158JBF5)
  a (3R)-hydroxyacyl-[ACP] + NADP(+) = a 3-oxoacyl-[ACP] + NADPH + H(+) [RHEA:17397]
Member: beta-ketoacyl-[acyl-carrier-protein] synthase I (EC 2.3.1.41); beta-ketoacyl-[acyl-carrier-protein] synthase II (EC 2.3.1.179). Genes: AWB70_06192 (A0A158JAC4)
  a fatty acyl-[ACP] + malonyl-[ACP] + H(+) = a 3-oxoacyl-[ACP] + holo-[ACP] + CO2 [RHEA:22836]
  (9Z)-hexadecenoyl-[ACP] + malonyl-[ACP] + H(+) = 3-oxo-(11Z)-octadecenoyl-[ACP] + holo-[ACP] + CO2 [RHEA:55040]
Other members. Genes: AWB70_05821 (A0A158J4U2), acpP (AWB70_06191, A0A158JA65)
